UMP biosynthesis via de novo pathway in Paramaledivibacter caminithermalis DSM 15212

Class: Pyrimidine metabolism. Proteins placed by automatic annotation (unreviewed entries).

Sub-pathway: (S)-dihydroorotate from bicarbonate
Step 1 of 3: carbamoyl-phosphate synthase (glutamine-hydrolyzing) (EC 6.3.5.5); glutaminase (EC 3.5.1.2). Genes: carA (SAMN02745912_00875, A0A1M6LP50)
  hydrogencarbonate + L-glutamine + 2 ATP + H2O = carbamoyl phosphate + L-glutamate + 2 ADP + phosphate + 2 H(+) [RHEA:18633]
  L-glutamine + H2O = L-glutamate + NH4(+) [RHEA:15889]
Step 1 of 3: carbamoyl-phosphate synthase (glutamine-hydrolyzing) (EC 6.3.5.5); carbamoyl-phosphate synthase (ammonia) (EC 6.3.4.16). Genes: carB (SAMN02745912_00874, A0A1M6LP51)
  hydrogencarbonate + L-glutamine + 2 ATP + H2O = carbamoyl phosphate + L-glutamate + 2 ADP + phosphate + 2 H(+) [RHEA:18633]
  hydrogencarbonate + NH4(+) + 2 ATP = carbamoyl phosphate + 2 ADP + phosphate + 2 H(+) [RHEA:18029]
Step 2 of 3: aspartate carbamoyltransferase (EC 2.1.3.2). Genes: pyrB (SAMN02745912_00853, A0A1M6LMW6)
  carbamoyl phosphate + L-aspartate = N-carbamoyl-L-aspartate + phosphate + H(+) [RHEA:20013]
Step 3 of 3: dihydroorotase (EC 3.5.2.3). Genes: pyrC (SAMN02745912_03744, A0A1M6TNI1)
  (S)-dihydroorotate + H2O = N-carbamoyl-L-aspartate + H(+) [RHEA:24296]

Sub-pathway: orotate from (S)-dihydroorotate (NAD(+) route)
Step 1 of 1: dihydroorotate dehydrogenase (NAD(+)) (EC 1.3.1.14). Genes: pyrD (SAMN02745912_03741, A0A1M6TNA8)
  (S)-dihydroorotate + NAD(+) = orotate + NADH + H(+) [RHEA:13513]
  (S)-dihydroorotate + A = orotate + AH2 [RHEA:18073]

Sub-pathway: UMP from orotate
Step 1 of 2: orotate phosphoribosyltransferase (EC 2.4.2.10). Genes: pyrE (SAMN02745912_00873, A0A1M6LP22)
  orotidine 5'-phosphate + diphosphate = orotate + 5-phospho-alpha-D-ribose 1-diphosphate [RHEA:10380]
Step 2 of 2: orotidine-5'-phosphate decarboxylase (EC 4.1.1.23). Genes: pyrF (SAMN02745912_03743, A0A1M6TNH0)
  orotidine 5'-phosphate + H(+) = UMP + CO2 [RHEA:11596]

Not placed at a step:
Other members. Genes: pyrK (SAMN02745912_03742, A0A1M6TN35)
